Chromatin organisation > post-translational histone modification > PRC1 bifunctional histone ubiquitination and methylation reader complex > associated factors > regulatory protein (VAL)
Capsicum annuum, MapMan bin assignment (PLAZA 5.0)

Identifier: 12.3.6.2.3
Parent bin: Chromatin organisation > post-translational histone modification > PRC1 bifunctional histone ubiquitination and methylation reader complex > associated factors

Genes assigned to this bin (4):
CAN.G874.77 CAN.G1110.44 CAN.G1181.21 CAN.G487.6
